Organism: Setaria italica
Source: MapMan bin assignment (PLAZA 5.0)

Genes assigned to this bin (1):
- Seita.3G023600

MapMan bin: RNA biosynthesis > organelle machinery > RNA polymerase activities > plastid-encoded RNA polymerase (PEP) complex > regulatory co-factor components > FSD2-interacting component PRDA1
Identifier: 15.6.1.2.3.10
Parent bin: RNA biosynthesis > organelle machinery > RNA polymerase activities > plastid-encoded RNA polymerase (PEP) complex > regulatory co-factor components
